# Tp57577_TGAC_v2_gene28821 targets (part 1 of 2)

Organism: Trifolium pratense
Source: PlantRegMap
Method: promoter scan with the factor's binding motif, no further support

Genes with the motif in their promoter (1636):
Tp57577_TGAC_v2_gene9998, Tp57577_TGAC_v2_gene30387, Tp57577_TGAC_v2_gene13541, Tp57577_TGAC_v2_gene34334, Tp57577_TGAC_v2_gene20207, Tp57577_TGAC_v2_gene9452, Tp57577_TGAC_v2_gene2060, Tp57577_TGAC_v2_gene9667, Tp57577_TGAC_v2_gene22835, Tp57577_TGAC_v2_gene28967, Tp57577_TGAC_v2_gene24803, Tp57577_TGAC_v2_gene23160, Tp57577_TGAC_v2_gene14112, Tp57577_TGAC_v2_gene39605, Tp57577_TGAC_v2_gene20321, Tp57577_TGAC_v2_gene31612, Tp57577_TGAC_v2_gene37972, Tp57577_TGAC_v2_gene21402, Tp57577_TGAC_v2_gene2102, Tp57577_TGAC_v2_gene2412, Tp57577_TGAC_v2_gene2071, Tp57577_TGAC_v2_gene1848, Tp57577_TGAC_v2_gene13081, Tp57577_TGAC_v2_gene24309, Tp57577_TGAC_v2_gene38047,
Tp57577_TGAC_v2_gene6225, Tp57577_TGAC_v2_gene28699, Tp57577_TGAC_v2_gene38996, Tp57577_TGAC_v2_gene12613, Tp57577_TGAC_v2_gene35888, Tp57577_TGAC_v2_gene7077, Tp57577_TGAC_v2_gene39684, Tp57577_TGAC_v2_gene25755, Tp57577_TGAC_v2_gene11144, Tp57577_TGAC_v2_gene8211, Tp57577_TGAC_v2_gene6542, Tp57577_TGAC_v2_gene28703, Tp57577_TGAC_v2_gene10997, Tp57577_TGAC_v2_gene15615, Tp57577_TGAC_v2_gene30375, Tp57577_TGAC_v2_gene5473, Tp57577_TGAC_v2_gene12468, Tp57577_TGAC_v2_gene10791, Tp57577_TGAC_v2_gene14006, Tp57577_TGAC_v2_gene30943, Tp57577_TGAC_v2_gene31075, Tp57577_TGAC_v2_gene21255, Tp57577_TGAC_v2_gene31013, Tp57577_TGAC_v2_gene11661, Tp57577_TGAC_v2_gene3523,
Tp57577_TGAC_v2_gene22216, Tp57577_TGAC_v2_gene11357, Tp57577_TGAC_v2_gene21825, Tp57577_TGAC_v2_gene18638, Tp57577_TGAC_v2_gene26364, Tp57577_TGAC_v2_gene31368, Tp57577_TGAC_v2_gene35395, Tp57577_TGAC_v2_gene18818, Tp57577_TGAC_v2_gene24354, Tp57577_TGAC_v2_gene19148, Tp57577_TGAC_v2_gene14721, Tp57577_TGAC_v2_gene19111, Tp57577_TGAC_v2_gene5409, Tp57577_TGAC_v2_gene32127, Tp57577_TGAC_v2_gene10094, Tp57577_TGAC_v2_gene3789, Tp57577_TGAC_v2_gene9787, Tp57577_TGAC_v2_gene19196, Tp57577_TGAC_v2_gene21994, Tp57577_TGAC_v2_gene9632, Tp57577_TGAC_v2_gene604, Tp57577_TGAC_v2_gene26190, Tp57577_TGAC_v2_gene11986, Tp57577_TGAC_v2_gene3122, Tp57577_TGAC_v2_gene15406,
Tp57577_TGAC_v2_gene14644, Tp57577_TGAC_v2_gene23514, Tp57577_TGAC_v2_gene24296, Tp57577_TGAC_v2_gene33965, Tp57577_TGAC_v2_gene35929, Tp57577_TGAC_v2_gene16637, Tp57577_TGAC_v2_gene12528, Tp57577_TGAC_v2_gene37575, Tp57577_TGAC_v2_gene11182, Tp57577_TGAC_v2_gene6292, Tp57577_TGAC_v2_gene38362, Tp57577_TGAC_v2_gene28783, Tp57577_TGAC_v2_gene34189, Tp57577_TGAC_v2_gene6433, Tp57577_TGAC_v2_gene21680, Tp57577_TGAC_v2_gene37009, Tp57577_TGAC_v2_gene1287, Tp57577_TGAC_v2_gene2868, Tp57577_TGAC_v2_gene29730, Tp57577_TGAC_v2_gene21930, Tp57577_TGAC_v2_gene20596, Tp57577_TGAC_v2_gene30160, Tp57577_TGAC_v2_gene34472, Tp57577_TGAC_v2_gene14699, Tp57577_TGAC_v2_gene37715,
Tp57577_TGAC_v2_gene12624, Tp57577_TGAC_v2_gene28594, Tp57577_TGAC_v2_gene6053, Tp57577_TGAC_v2_gene22032, Tp57577_TGAC_v2_gene30340, Tp57577_TGAC_v2_gene14079, Tp57577_TGAC_v2_gene34547, Tp57577_TGAC_v2_gene8368, Tp57577_TGAC_v2_gene27284, Tp57577_TGAC_v2_gene22173, Tp57577_TGAC_v2_gene10084, Tp57577_TGAC_v2_gene5461, Tp57577_TGAC_v2_gene38186, Tp57577_TGAC_v2_gene35757, Tp57577_TGAC_v2_gene10647, Tp57577_TGAC_v2_gene27183, Tp57577_TGAC_v2_gene6302, Tp57577_TGAC_v2_gene35821, Tp57577_TGAC_v2_gene35185, Tp57577_TGAC_v2_gene20175, Tp57577_TGAC_v2_gene17867, Tp57577_TGAC_v2_gene20757, Tp57577_TGAC_v2_gene3502, Tp57577_TGAC_v2_gene19632, Tp57577_TGAC_v2_gene1788,
Tp57577_TGAC_v2_gene13607, Tp57577_TGAC_v2_gene34337, Tp57577_TGAC_v2_gene14109, Tp57577_TGAC_v2_gene29788, Tp57577_TGAC_v2_gene31390, Tp57577_TGAC_v2_gene21442, Tp57577_TGAC_v2_gene30971, Tp57577_TGAC_v2_gene25349, Tp57577_TGAC_v2_gene26715, Tp57577_TGAC_v2_gene11449, Tp57577_TGAC_v2_gene13010, Tp57577_TGAC_v2_gene9862, Tp57577_TGAC_v2_gene32319, Tp57577_TGAC_v2_gene27947, Tp57577_TGAC_v2_gene25925, Tp57577_TGAC_v2_gene18157, Tp57577_TGAC_v2_gene23009, Tp57577_TGAC_v2_gene6916, Tp57577_TGAC_v2_gene24389, Tp57577_TGAC_v2_gene30218, Tp57577_TGAC_v2_gene2190, Tp57577_TGAC_v2_gene24886, Tp57577_TGAC_v2_gene38503, Tp57577_TGAC_v2_gene21704, Tp57577_TGAC_v2_gene11254,
Tp57577_TGAC_v2_gene22325, Tp57577_TGAC_v2_gene26438, Tp57577_TGAC_v2_gene16064, Tp57577_TGAC_v2_gene5342, Tp57577_TGAC_v2_gene24191, Tp57577_TGAC_v2_gene1941, Tp57577_TGAC_v2_gene255, Tp57577_TGAC_v2_gene184, Tp57577_TGAC_v2_gene13942, Tp57577_TGAC_v2_gene21702, Tp57577_TGAC_v2_gene24105, Tp57577_TGAC_v2_gene6368, Tp57577_TGAC_v2_gene38134, Tp57577_TGAC_v2_gene27, Tp57577_TGAC_v2_gene26170, Tp57577_TGAC_v2_gene34861, Tp57577_TGAC_v2_gene39483, Tp57577_TGAC_v2_gene25320, Tp57577_TGAC_v2_gene33611, Tp57577_TGAC_v2_gene12255, Tp57577_TGAC_v2_gene8893, Tp57577_TGAC_v2_gene17155, Tp57577_TGAC_v2_gene11038, Tp57577_TGAC_v2_gene38084, Tp57577_TGAC_v2_gene40178,
Tp57577_TGAC_v2_gene17531, Tp57577_TGAC_v2_gene40211, Tp57577_TGAC_v2_gene18909, Tp57577_TGAC_v2_gene12506, Tp57577_TGAC_v2_gene98, Tp57577_TGAC_v2_gene25001, Tp57577_TGAC_v2_gene17580, Tp57577_TGAC_v2_gene34058, Tp57577_TGAC_v2_gene14093, Tp57577_TGAC_v2_gene38700, Tp57577_TGAC_v2_gene13829, Tp57577_TGAC_v2_gene29830, Tp57577_TGAC_v2_gene17547, Tp57577_TGAC_v2_gene32799, Tp57577_TGAC_v2_gene21934, Tp57577_TGAC_v2_gene28364, Tp57577_TGAC_v2_gene7734, Tp57577_TGAC_v2_gene6492, Tp57577_TGAC_v2_gene13559, Tp57577_TGAC_v2_gene2987, Tp57577_TGAC_v2_gene40518, Tp57577_TGAC_v2_gene24251, Tp57577_TGAC_v2_gene14853, Tp57577_TGAC_v2_gene11465, Tp57577_TGAC_v2_gene2338,
Tp57577_TGAC_v2_gene23924, Tp57577_TGAC_v2_gene17833, Tp57577_TGAC_v2_gene28322, Tp57577_TGAC_v2_gene39321, Tp57577_TGAC_v2_gene35714, Tp57577_TGAC_v2_gene37900, Tp57577_TGAC_v2_gene9084, Tp57577_TGAC_v2_gene2881, Tp57577_TGAC_v2_gene3901, Tp57577_TGAC_v2_gene3308, Tp57577_TGAC_v2_gene28374, Tp57577_TGAC_v2_gene28644, Tp57577_TGAC_v2_gene8907, Tp57577_TGAC_v2_gene20042, Tp57577_TGAC_v2_gene14392, Tp57577_TGAC_v2_gene6443, Tp57577_TGAC_v2_gene26698, Tp57577_TGAC_v2_gene35727, Tp57577_TGAC_v2_gene24940, Tp57577_TGAC_v2_gene13922, Tp57577_TGAC_v2_gene24252, Tp57577_TGAC_v2_gene31452, Tp57577_TGAC_v2_gene35, Tp57577_TGAC_v2_gene39775, Tp57577_TGAC_v2_gene25053,
Tp57577_TGAC_v2_gene28436, Tp57577_TGAC_v2_gene12318, Tp57577_TGAC_v2_gene16499, Tp57577_TGAC_v2_gene8850, Tp57577_TGAC_v2_gene35291, Tp57577_TGAC_v2_gene4119, Tp57577_TGAC_v2_gene25984, Tp57577_TGAC_v2_gene18701, Tp57577_TGAC_v2_gene4822, Tp57577_TGAC_v2_gene16921, Tp57577_TGAC_v2_gene33240, Tp57577_TGAC_v2_gene36116, Tp57577_TGAC_v2_gene40686, Tp57577_TGAC_v2_gene29481, Tp57577_TGAC_v2_gene24387, Tp57577_TGAC_v2_gene5598, Tp57577_TGAC_v2_gene6803, Tp57577_TGAC_v2_gene15761, Tp57577_TGAC_v2_gene6419, Tp57577_TGAC_v2_gene1908, Tp57577_TGAC_v2_gene24577, Tp57577_TGAC_v2_gene9505, Tp57577_TGAC_v2_gene31780, Tp57577_TGAC_v2_gene7529, Tp57577_TGAC_v2_gene24875,
Tp57577_TGAC_v2_gene10979, Tp57577_TGAC_v2_gene10073, Tp57577_TGAC_v2_gene24835, Tp57577_TGAC_v2_gene25220, Tp57577_TGAC_v2_gene15960, Tp57577_TGAC_v2_gene130, Tp57577_TGAC_v2_gene33213, Tp57577_TGAC_v2_gene40483, Tp57577_TGAC_v2_gene6908, Tp57577_TGAC_v2_gene26097, Tp57577_TGAC_v2_gene6523, Tp57577_TGAC_v2_gene28171, Tp57577_TGAC_v2_gene28643, Tp57577_TGAC_v2_gene106, Tp57577_TGAC_v2_gene19275, Tp57577_TGAC_v2_gene19821, Tp57577_TGAC_v2_gene40642, Tp57577_TGAC_v2_gene21728, Tp57577_TGAC_v2_gene31395, Tp57577_TGAC_v2_gene38036, Tp57577_TGAC_v2_gene38604, Tp57577_TGAC_v2_gene40447, Tp57577_TGAC_v2_gene35655, Tp57577_TGAC_v2_gene23926, Tp57577_TGAC_v2_gene15189,
Tp57577_TGAC_v2_gene3352, Tp57577_TGAC_v2_gene21229, Tp57577_TGAC_v2_gene35491, Tp57577_TGAC_v2_gene33655, Tp57577_TGAC_v2_gene7861, Tp57577_TGAC_v2_gene31565, Tp57577_TGAC_v2_gene3327, Tp57577_TGAC_v2_gene32654, Tp57577_TGAC_v2_gene37396, Tp57577_TGAC_v2_gene26322, Tp57577_TGAC_v2_gene10205, Tp57577_TGAC_v2_gene33376, Tp57577_TGAC_v2_gene36583, Tp57577_TGAC_v2_gene38246, Tp57577_TGAC_v2_gene13173, Tp57577_TGAC_v2_gene36764, Tp57577_TGAC_v2_gene17473, Tp57577_TGAC_v2_gene24841, Tp57577_TGAC_v2_gene6072, Tp57577_TGAC_v2_gene18886, Tp57577_TGAC_v2_gene30903, Tp57577_TGAC_v2_gene3163, Tp57577_TGAC_v2_gene7642, Tp57577_TGAC_v2_gene25577, Tp57577_TGAC_v2_gene34559,
Tp57577_TGAC_v2_gene12685, Tp57577_TGAC_v2_gene9013, Tp57577_TGAC_v2_gene31315, Tp57577_TGAC_v2_gene21137, Tp57577_TGAC_v2_gene16039, Tp57577_TGAC_v2_gene23565, Tp57577_TGAC_v2_gene18854, Tp57577_TGAC_v2_gene17101, Tp57577_TGAC_v2_gene7524, Tp57577_TGAC_v2_gene9634, Tp57577_TGAC_v2_gene40603, Tp57577_TGAC_v2_gene3613, Tp57577_TGAC_v2_gene22410, Tp57577_TGAC_v2_gene15623, Tp57577_TGAC_v2_gene39573, Tp57577_TGAC_v2_gene33509, Tp57577_TGAC_v2_gene20614, Tp57577_TGAC_v2_gene774, Tp57577_TGAC_v2_gene30578, Tp57577_TGAC_v2_gene25962, Tp57577_TGAC_v2_gene36623, Tp57577_TGAC_v2_gene8226, Tp57577_TGAC_v2_gene30037, Tp57577_TGAC_v2_gene19460, Tp57577_TGAC_v2_gene30226,
Tp57577_TGAC_v2_gene13744, Tp57577_TGAC_v2_gene22077, Tp57577_TGAC_v2_gene35108, Tp57577_TGAC_v2_gene6206, Tp57577_TGAC_v2_gene31156, Tp57577_TGAC_v2_gene10619, Tp57577_TGAC_v2_gene9935, Tp57577_TGAC_v2_gene25552, Tp57577_TGAC_v2_gene36237, Tp57577_TGAC_v2_gene27144, Tp57577_TGAC_v2_gene24956, Tp57577_TGAC_v2_gene9193, Tp57577_TGAC_v2_gene15349, Tp57577_TGAC_v2_gene27890, Tp57577_TGAC_v2_gene15362, Tp57577_TGAC_v2_gene17506, Tp57577_TGAC_v2_gene4308, Tp57577_TGAC_v2_gene14377, Tp57577_TGAC_v2_gene23572, Tp57577_TGAC_v2_gene34769, Tp57577_TGAC_v2_gene15510, Tp57577_TGAC_v2_gene19797, Tp57577_TGAC_v2_gene30614, Tp57577_TGAC_v2_gene36554, Tp57577_TGAC_v2_gene29591,
Tp57577_TGAC_v2_gene19435, Tp57577_TGAC_v2_gene9070, Tp57577_TGAC_v2_gene8975, Tp57577_TGAC_v2_gene5308, Tp57577_TGAC_v2_gene6613, Tp57577_TGAC_v2_gene9098, Tp57577_TGAC_v2_gene5008, Tp57577_TGAC_v2_gene31188, Tp57577_TGAC_v2_gene28428, Tp57577_TGAC_v2_gene12137, Tp57577_TGAC_v2_gene37625, Tp57577_TGAC_v2_gene12918, Tp57577_TGAC_v2_gene7158, Tp57577_TGAC_v2_gene18718, Tp57577_TGAC_v2_gene30144, Tp57577_TGAC_v2_gene8090, Tp57577_TGAC_v2_gene38400, Tp57577_TGAC_v2_gene15569, Tp57577_TGAC_v2_gene37783, Tp57577_TGAC_v2_gene24918, Tp57577_TGAC_v2_gene19697, Tp57577_TGAC_v2_gene10566, Tp57577_TGAC_v2_gene17734, Tp57577_TGAC_v2_gene948, Tp57577_TGAC_v2_gene18657,
Tp57577_TGAC_v2_gene11197, Tp57577_TGAC_v2_gene12115, Tp57577_TGAC_v2_gene33121, Tp57577_TGAC_v2_gene19167, Tp57577_TGAC_v2_gene23264, Tp57577_TGAC_v2_gene30994, Tp57577_TGAC_v2_gene3440, Tp57577_TGAC_v2_gene22193, Tp57577_TGAC_v2_gene21327, Tp57577_TGAC_v2_gene17776, Tp57577_TGAC_v2_gene14676, Tp57577_TGAC_v2_gene13987, Tp57577_TGAC_v2_gene35358, Tp57577_TGAC_v2_gene37219, Tp57577_TGAC_v2_gene11187, Tp57577_TGAC_v2_gene25585, Tp57577_TGAC_v2_gene8004, Tp57577_TGAC_v2_gene34372, Tp57577_TGAC_v2_gene27667, Tp57577_TGAC_v2_gene25634, Tp57577_TGAC_v2_gene24080, Tp57577_TGAC_v2_gene66, Tp57577_TGAC_v2_gene10215, Tp57577_TGAC_v2_gene7796, Tp57577_TGAC_v2_gene5133,
Tp57577_TGAC_v2_gene38540, Tp57577_TGAC_v2_gene13839, Tp57577_TGAC_v2_gene28362, Tp57577_TGAC_v2_gene37556, Tp57577_TGAC_v2_gene2387, Tp57577_TGAC_v2_gene29258, Tp57577_TGAC_v2_gene27102, Tp57577_TGAC_v2_gene2550, Tp57577_TGAC_v2_gene16144, Tp57577_TGAC_v2_gene25178, Tp57577_TGAC_v2_gene5116, Tp57577_TGAC_v2_gene8831, Tp57577_TGAC_v2_gene11340, Tp57577_TGAC_v2_gene4039, Tp57577_TGAC_v2_gene26382, Tp57577_TGAC_v2_gene13477, Tp57577_TGAC_v2_gene36952, Tp57577_TGAC_v2_gene19771, Tp57577_TGAC_v2_gene16429, Tp57577_TGAC_v2_gene10773, Tp57577_TGAC_v2_gene18616, Tp57577_TGAC_v2_gene25849, Tp57577_TGAC_v2_gene23323, Tp57577_TGAC_v2_gene20780, Tp57577_TGAC_v2_gene28799,
Tp57577_TGAC_v2_gene4445, Tp57577_TGAC_v2_gene5986, Tp57577_TGAC_v2_gene32898, Tp57577_TGAC_v2_gene11858, Tp57577_TGAC_v2_gene19818, Tp57577_TGAC_v2_gene2548, Tp57577_TGAC_v2_gene13657, Tp57577_TGAC_v2_gene14013, Tp57577_TGAC_v2_gene15124, Tp57577_TGAC_v2_gene19257, Tp57577_TGAC_v2_gene9196, Tp57577_TGAC_v2_gene35860, Tp57577_TGAC_v2_gene16143, Tp57577_TGAC_v2_gene22578, Tp57577_TGAC_v2_gene18522, Tp57577_TGAC_v2_gene38017, Tp57577_TGAC_v2_gene19990, Tp57577_TGAC_v2_gene5129, Tp57577_TGAC_v2_gene6447, Tp57577_TGAC_v2_gene30488, Tp57577_TGAC_v2_gene33234, Tp57577_TGAC_v2_gene25651, Tp57577_TGAC_v2_gene28792, Tp57577_TGAC_v2_gene37638, Tp57577_TGAC_v2_gene21919,
Tp57577_TGAC_v2_gene34982, Tp57577_TGAC_v2_gene30662, Tp57577_TGAC_v2_gene15320, Tp57577_TGAC_v2_gene16050, Tp57577_TGAC_v2_gene16089, Tp57577_TGAC_v2_gene2679, Tp57577_TGAC_v2_gene5098, Tp57577_TGAC_v2_gene33156, Tp57577_TGAC_v2_gene27163, Tp57577_TGAC_v2_gene14169, Tp57577_TGAC_v2_gene25779, Tp57577_TGAC_v2_gene32513, Tp57577_TGAC_v2_gene38494, Tp57577_TGAC_v2_gene12401, Tp57577_TGAC_v2_gene5675, Tp57577_TGAC_v2_gene1524, Tp57577_TGAC_v2_gene24590, Tp57577_TGAC_v2_gene18810, Tp57577_TGAC_v2_gene27388, Tp57577_TGAC_v2_gene18870, Tp57577_TGAC_v2_gene18116, Tp57577_TGAC_v2_gene37973, Tp57577_TGAC_v2_gene6287, Tp57577_TGAC_v2_gene17194, Tp57577_TGAC_v2_gene17402,
Tp57577_TGAC_v2_gene18494, Tp57577_TGAC_v2_gene5384, Tp57577_TGAC_v2_gene7966, Tp57577_TGAC_v2_gene20828, Tp57577_TGAC_v2_gene16109, Tp57577_TGAC_v2_gene22119, Tp57577_TGAC_v2_gene40256, Tp57577_TGAC_v2_gene6109, Tp57577_TGAC_v2_gene20150, Tp57577_TGAC_v2_gene29252, Tp57577_TGAC_v2_gene30708, Tp57577_TGAC_v2_gene19740, Tp57577_TGAC_v2_gene18312, Tp57577_TGAC_v2_gene21733, Tp57577_TGAC_v2_gene21691, Tp57577_TGAC_v2_gene6712, Tp57577_TGAC_v2_gene12192, Tp57577_TGAC_v2_gene34797, Tp57577_TGAC_v2_gene25699, Tp57577_TGAC_v2_gene33884, Tp57577_TGAC_v2_gene27630, Tp57577_TGAC_v2_gene9317, Tp57577_TGAC_v2_gene27507, Tp57577_TGAC_v2_gene15444, Tp57577_TGAC_v2_gene36641,
Tp57577_TGAC_v2_gene13092, Tp57577_TGAC_v2_gene30416, Tp57577_TGAC_v2_gene33251, Tp57577_TGAC_v2_gene4017, Tp57577_TGAC_v2_gene4125, Tp57577_TGAC_v2_gene29146, Tp57577_TGAC_v2_gene38809, Tp57577_TGAC_v2_gene32206, Tp57577_TGAC_v2_gene941, Tp57577_TGAC_v2_gene33425, Tp57577_TGAC_v2_gene35650, Tp57577_TGAC_v2_gene33256, Tp57577_TGAC_v2_gene3273, Tp57577_TGAC_v2_gene8133, Tp57577_TGAC_v2_gene39681, Tp57577_TGAC_v2_gene16006, Tp57577_TGAC_v2_gene12461, Tp57577_TGAC_v2_gene4499, Tp57577_TGAC_v2_gene24508, Tp57577_TGAC_v2_gene38578, Tp57577_TGAC_v2_gene15014, Tp57577_TGAC_v2_gene11714, Tp57577_TGAC_v2_gene12161, Tp57577_TGAC_v2_gene1420, Tp57577_TGAC_v2_gene34536,
Tp57577_TGAC_v2_gene28612, Tp57577_TGAC_v2_gene4478, Tp57577_TGAC_v2_gene35677, Tp57577_TGAC_v2_gene15058, Tp57577_TGAC_v2_gene8774, Tp57577_TGAC_v2_gene17786, Tp57577_TGAC_v2_gene32486, Tp57577_TGAC_v2_gene11807, Tp57577_TGAC_v2_gene3892, Tp57577_TGAC_v2_gene12444, Tp57577_TGAC_v2_gene2335, Tp57577_TGAC_v2_gene11429, Tp57577_TGAC_v2_gene7240, Tp57577_TGAC_v2_gene29116, Tp57577_TGAC_v2_gene23187, Tp57577_TGAC_v2_gene31745, Tp57577_TGAC_v2_gene30753, Tp57577_TGAC_v2_gene27971, Tp57577_TGAC_v2_gene23967, Tp57577_TGAC_v2_gene39367, Tp57577_TGAC_v2_gene28304, Tp57577_TGAC_v2_gene23481, Tp57577_TGAC_v2_gene32124, Tp57577_TGAC_v2_gene5559, Tp57577_TGAC_v2_gene30035,
Tp57577_TGAC_v2_gene20218, Tp57577_TGAC_v2_gene14405, Tp57577_TGAC_v2_gene16593, Tp57577_TGAC_v2_gene14471, Tp57577_TGAC_v2_gene11343, Tp57577_TGAC_v2_gene27106, Tp57577_TGAC_v2_gene17336, Tp57577_TGAC_v2_gene40123, Tp57577_TGAC_v2_gene30696, Tp57577_TGAC_v2_gene1966, Tp57577_TGAC_v2_gene7034, Tp57577_TGAC_v2_gene27326, Tp57577_TGAC_v2_gene6530, Tp57577_TGAC_v2_gene37293, Tp57577_TGAC_v2_gene26670, Tp57577_TGAC_v2_gene19520, Tp57577_TGAC_v2_gene15049, Tp57577_TGAC_v2_gene38636, Tp57577_TGAC_v2_gene5167, Tp57577_TGAC_v2_gene38659, Tp57577_TGAC_v2_gene21030, Tp57577_TGAC_v2_gene16392, Tp57577_TGAC_v2_gene32599, Tp57577_TGAC_v2_gene37607, Tp57577_TGAC_v2_gene6903,
Tp57577_TGAC_v2_gene3587, Tp57577_TGAC_v2_gene32481, Tp57577_TGAC_v2_gene35058, Tp57577_TGAC_v2_gene30756, Tp57577_TGAC_v2_gene25881, Tp57577_TGAC_v2_gene32971, Tp57577_TGAC_v2_gene37481, Tp57577_TGAC_v2_gene13180, Tp57577_TGAC_v2_gene7599, Tp57577_TGAC_v2_gene39101, Tp57577_TGAC_v2_gene5638, Tp57577_TGAC_v2_gene30806, Tp57577_TGAC_v2_gene28711, Tp57577_TGAC_v2_gene9141, Tp57577_TGAC_v2_gene26144, Tp57577_TGAC_v2_gene32882, Tp57577_TGAC_v2_gene28559, Tp57577_TGAC_v2_gene19442, Tp57577_TGAC_v2_gene11640, Tp57577_TGAC_v2_gene9419, Tp57577_TGAC_v2_gene1250, Tp57577_TGAC_v2_gene6162, Tp57577_TGAC_v2_gene39970, Tp57577_TGAC_v2_gene35834, Tp57577_TGAC_v2_gene196,
Tp57577_TGAC_v2_gene4141, Tp57577_TGAC_v2_gene6018, Tp57577_TGAC_v2_gene5791, Tp57577_TGAC_v2_gene32601, Tp57577_TGAC_v2_gene16719, Tp57577_TGAC_v2_gene31622, Tp57577_TGAC_v2_gene5496, Tp57577_TGAC_v2_gene31511, Tp57577_TGAC_v2_gene18772, Tp57577_TGAC_v2_gene14784, Tp57577_TGAC_v2_gene12721, Tp57577_TGAC_v2_gene20039, Tp57577_TGAC_v2_gene30422, Tp57577_TGAC_v2_gene37846, Tp57577_TGAC_v2_gene5487, Tp57577_TGAC_v2_gene17457, Tp57577_TGAC_v2_gene21202, Tp57577_TGAC_v2_gene15091, Tp57577_TGAC_v2_gene2837, Tp57577_TGAC_v2_gene33687, Tp57577_TGAC_v2_gene4481, Tp57577_TGAC_v2_gene16699, Tp57577_TGAC_v2_gene37989, Tp57577_TGAC_v2_gene21852, Tp57577_TGAC_v2_gene2977,
Tp57577_TGAC_v2_gene2932, Tp57577_TGAC_v2_gene18942, Tp57577_TGAC_v2_gene12686, Tp57577_TGAC_v2_gene4514, Tp57577_TGAC_v2_gene16665, Tp57577_TGAC_v2_gene4643, Tp57577_TGAC_v2_gene31440, Tp57577_TGAC_v2_gene2104, Tp57577_TGAC_v2_gene33845, Tp57577_TGAC_v2_gene22308, Tp57577_TGAC_v2_gene22705, Tp57577_TGAC_v2_gene12434, Tp57577_TGAC_v2_gene36621, Tp57577_TGAC_v2_gene26157, Tp57577_TGAC_v2_gene19712, Tp57577_TGAC_v2_gene9983, Tp57577_TGAC_v2_gene34791, Tp57577_TGAC_v2_gene34233, Tp57577_TGAC_v2_gene11857, Tp57577_TGAC_v2_gene7598, Tp57577_TGAC_v2_gene12878, Tp57577_TGAC_v2_gene31010, Tp57577_TGAC_v2_gene25063, Tp57577_TGAC_v2_gene22323, Tp57577_TGAC_v2_gene30930,
Tp57577_TGAC_v2_gene21913, Tp57577_TGAC_v2_gene18489, Tp57577_TGAC_v2_gene32963, Tp57577_TGAC_v2_gene5508, Tp57577_TGAC_v2_gene36442, Tp57577_TGAC_v2_gene29251, Tp57577_TGAC_v2_gene29076, Tp57577_TGAC_v2_gene27864, Tp57577_TGAC_v2_gene25857, Tp57577_TGAC_v2_gene8750, Tp57577_TGAC_v2_gene1963, Tp57577_TGAC_v2_gene11516, Tp57577_TGAC_v2_gene24287, Tp57577_TGAC_v2_gene16773, Tp57577_TGAC_v2_gene7768, Tp57577_TGAC_v2_gene38007, Tp57577_TGAC_v2_gene5251, Tp57577_TGAC_v2_gene34637, Tp57577_TGAC_v2_gene19501, Tp57577_TGAC_v2_gene12100, Tp57577_TGAC_v2_gene1906, Tp57577_TGAC_v2_gene19901, Tp57577_TGAC_v2_gene15346, Tp57577_TGAC_v2_gene21566, Tp57577_TGAC_v2_gene21165,
Tp57577_TGAC_v2_gene39079, Tp57577_TGAC_v2_gene24292, Tp57577_TGAC_v2_gene40092, Tp57577_TGAC_v2_gene12308, Tp57577_TGAC_v2_gene7557, Tp57577_TGAC_v2_gene26451, Tp57577_TGAC_v2_gene31528, Tp57577_TGAC_v2_gene16627, Tp57577_TGAC_v2_gene36562, Tp57577_TGAC_v2_gene27963, Tp57577_TGAC_v2_gene36663, Tp57577_TGAC_v2_gene18496, Tp57577_TGAC_v2_gene30796, Tp57577_TGAC_v2_gene6940, Tp57577_TGAC_v2_gene20730, lipase, Tp57577_TGAC_v2_gene518, Tp57577_TGAC_v2_gene17704, Tp57577_TGAC_v2_gene17650, Tp57577_TGAC_v2_gene26648, Tp57577_TGAC_v2_gene17267, Tp57577_TGAC_v2_gene32157, Tp57577_TGAC_v2_gene22695, Tp57577_TGAC_v2_gene12364, Tp57577_TGAC_v2_gene31712,
Tp57577_TGAC_v2_gene35343, Tp57577_TGAC_v2_gene10226, Tp57577_TGAC_v2_gene588, Tp57577_TGAC_v2_gene7843, Tp57577_TGAC_v2_gene25032, Tp57577_TGAC_v2_gene24542, Tp57577_TGAC_v2_gene9396, Tp57577_TGAC_v2_gene32311, Tp57577_TGAC_v2_gene32370, Tp57577_TGAC_v2_gene33945, Tp57577_TGAC_v2_gene36179, Tp57577_TGAC_v2_gene35772, Tp57577_TGAC_v2_gene23094, Tp57577_TGAC_v2_gene18969, Tp57577_TGAC_v2_gene9254, Tp57577_TGAC_v2_gene20199, Tp57577_TGAC_v2_gene35257, Tp57577_TGAC_v2_gene34667, Tp57577_TGAC_v2_gene9494, Tp57577_TGAC_v2_gene32932, Tp57577_TGAC_v2_gene30827, Tp57577_TGAC_v2_gene4507, Tp57577_TGAC_v2_gene27799, Tp57577_TGAC_v2_gene12586, Tp57577_TGAC_v2_gene9822,
Tp57577_TGAC_v2_gene31772, Tp57577_TGAC_v2_gene28586, Tp57577_TGAC_v2_gene21995, Tp57577_TGAC_v2_gene5370, Tp57577_TGAC_v2_gene6446, Tp57577_TGAC_v2_gene35095, Tp57577_TGAC_v2_gene20779, Tp57577_TGAC_v2_gene10816, Tp57577_TGAC_v2_gene16812, Tp57577_TGAC_v2_gene16024, Tp57577_TGAC_v2_gene7477, Tp57577_TGAC_v2_gene10311, Tp57577_TGAC_v2_gene12587, Tp57577_TGAC_v2_gene7266, Tp57577_TGAC_v2_gene15756, Tp57577_TGAC_v2_gene15392, Tp57577_TGAC_v2_gene12789, Tp57577_TGAC_v2_gene29681, Tp57577_TGAC_v2_gene5926, Tp57577_TGAC_v2_gene34720, Tp57577_TGAC_v2_gene36329, Tp57577_TGAC_v2_gene23810, Tp57577_TGAC_v2_gene3153, Tp57577_TGAC_v2_gene40617, Tp57577_TGAC_v2_gene9146,
Tp57577_TGAC_v2_gene21681, Tp57577_TGAC_v2_gene24163, Tp57577_TGAC_v2_gene22805, Tp57577_TGAC_v2_gene39100, Tp57577_TGAC_v2_gene9225, Tp57577_TGAC_v2_gene5622, Tp57577_TGAC_v2_gene34074, Tp57577_TGAC_v2_gene16178, Tp57577_TGAC_v2_gene14628, Tp57577_TGAC_v2_gene37811, Tp57577_TGAC_v2_gene15026, Tp57577_TGAC_v2_gene30729, Tp57577_TGAC_v2_gene23029, Tp57577_TGAC_v2_gene7761, Tp57577_TGAC_v2_gene20883, Tp57577_TGAC_v2_gene3445, Tp57577_TGAC_v2_gene32867, Tp57577_TGAC_v2_gene33502, Tp57577_TGAC_v2_gene14302, Tp57577_TGAC_v2_gene13238, Tp57577_TGAC_v2_gene20674, Tp57577_TGAC_v2_gene28570, Tp57577_TGAC_v2_gene2900, Tp57577_TGAC_v2_gene24936, Tp57577_TGAC_v2_gene39346,
Tp57577_TGAC_v2_gene21268, Tp57577_TGAC_v2_gene31908, Tp57577_TGAC_v2_gene40551, Tp57577_TGAC_v2_gene26756, Tp57577_TGAC_v2_gene8399, Tp57577_TGAC_v2_gene33806, Tp57577_TGAC_v2_gene37853, Tp57577_TGAC_v2_gene15980, Tp57577_TGAC_v2_gene25997, Tp57577_TGAC_v2_gene33996, Tp57577_TGAC_v2_gene20319, Tp57577_TGAC_v2_gene18626, Tp57577_TGAC_v2_gene10378, Tp57577_TGAC_v2_gene24594, Tp57577_TGAC_v2_gene30789, Tp57577_TGAC_v2_gene2883, Tp57577_TGAC_v2_gene22033, Tp57577_TGAC_v2_gene32797, Tp57577_TGAC_v2_gene18978, Tp57577_TGAC_v2_gene35117, Tp57577_TGAC_v2_gene22771, Tp57577_TGAC_v2_gene19566, Tp57577_TGAC_v2_gene20949, Tp57577_TGAC_v2_gene11273, Tp57577_TGAC_v2_gene22581,
Tp57577_TGAC_v2_gene27619, Tp57577_TGAC_v2_gene32910, Tp57577_TGAC_v2_gene10888, Tp57577_TGAC_v2_gene37693, Tp57577_TGAC_v2_gene23401, Tp57577_TGAC_v2_gene27325, Tp57577_TGAC_v2_gene7319, Tp57577_TGAC_v2_gene3595, Tp57577_TGAC_v2_gene13008, Tp57577_TGAC_v2_gene12936, Tp57577_TGAC_v2_gene6710, Tp57577_TGAC_v2_gene28522, Tp57577_TGAC_v2_gene28798, Tp57577_TGAC_v2_gene21701, Tp57577_TGAC_v2_gene546, Tp57577_TGAC_v2_gene34995, Tp57577_TGAC_v2_gene13670, Tp57577_TGAC_v2_gene34863, Tp57577_TGAC_v2_gene23881, Tp57577_TGAC_v2_gene15182, Tp57577_TGAC_v2_gene1226, Tp57577_TGAC_v2_gene21992, Tp57577_TGAC_v2_gene21963, Tp57577_TGAC_v2_gene29867, Tp57577_TGAC_v2_gene14361
